Organism: Luteimonas cucumeris. Proteins placed by automatic annotation (unreviewed entries).

Sub-pathway: pyridoxine 5'-phosphate from D-erythrose 4-phosphate
Step 3 of 5: phosphoserine transaminase (EC 2.6.1.52). Genes: serC (IP90_01740, A0A562L8H2)
  4-(phosphooxy)-L-threonine + 2-oxoglutarate = (R)-3-hydroxy-2-oxo-4-phosphooxybutanoate + L-glutamate [RHEA:16573]
  O-phospho-L-serine + 2-oxoglutarate = 3-phosphooxypyruvate + L-glutamate [RHEA:14329]
Step 4 of 5: 4-hydroxythreonine-4-phosphate dehydrogenase (EC 1.1.1.262). Genes: pdxA (IP90_01808, A0A562L4Y8)
  4-(phosphooxy)-L-threonine + NAD(+) = 3-amino-2-oxopropyl phosphate + CO2 + NADH [RHEA:32275]
Step 5 of 5: pyridoxine 5'-phosphate synthase (EC 2.6.99.2). Genes: pdxJ (IP90_03101, A0A562KVW9)
  3-amino-2-oxopropyl phosphate + 1-deoxy-D-xylulose 5-phosphate = pyridoxine 5'-phosphate + phosphate + 2 H2O + H(+) [RHEA:15265]

Pathway: pyridoxine 5'-phosphate biosynthesis (cofactor biosynthesis) in Luteimonas cucumeris.
